Pyruvate metabolism in Caballeronia sordidicola
Subsystem of EMBL GEMs Caballeronia sordidicola, a genome-scale metabolic model of Caballeronia sordidicola. It holds 9 reactions and 15 genes.
The model file names no subsystems; reactions are grouped by the subsystem or pathway that their identifiers have in BiGG, VMH, KEGG or MetaCyc, so a group may be only a fragment of its pathway.

reaction | equation | compartment | EC | gene rule | PMID
Acetate kinase | Acetate + ATP <-> Acetyl phosphate + ADP | cytosol | 2.7.2.15 | WP_060817001.1 or WP_060856630.1 or WP_060857308.1 | -
Phosphotransacetylase | Acetyl-CoA + Phosphate <-> Acetyl phosphate + CoA | cytosol | 2.3.1.8 | WP_060857309.1 | -
Acetyl-CoA synthetase | Acetate + ATP + CoA -> Acetyl-CoA + AMP + Diphosphate | cytosol | 6.2.1.1 | WP_060819160.1 | -
Aldose reductase (acetol) | Acetol + H+ + NADPH -> (S)-Propane-1,2-diol + NADP+ | cytosol | - | - | -
D-Lactaldehyde NAD+ oxidoreductase (glutathione-formylating) | Reduced glutathione + D-Lactaldehyde + NAD+ <-> H+ + (R)-S-Lactoylglutathione + NADH | cytosol | - | WP_060857008.1 or WP_060858272.1 or WP_060858815.1 | -
D-lactate dehydrogenase | D-Lactate + NAD+ <-> H+ + NADH + Pyruvate | cytosol | 1.1.1.28 | WP_060819611.1 or WP_060857077.1 | -
Oxaloacetate decarboxylase | H+ + Oxaloacetate -> CO2 + Pyruvate | cytosol | 4.1.1.3 | WP_060856933.1 | -
Alcohol dehydrogenase  reverse rxn  acetaldehyde   ethanol | Acetaldehyde + H+ + NADH -> Ethanol + NAD+ | cytosol | 1.1.1.71 | WP_060816623.1 or WP_060819717.1 | -
Alcohol dehydrogenase (ethanol) | Ethanol + NAD+ <-> Acetaldehyde + H+ + NADH | cytosol | 1.1.1.71 | WP_060816623.1 or WP_060819717.1 or WP_060857008.1 or WP_060858551.1 or WP_099050466.1 | -

Genes: WP_060817001.1, WP_060856630.1, WP_060857308.1, WP_060819160.1, WP_060816623.1, WP_060819717.1, WP_060857008.1, WP_060858551.1, WP_099050466.1, WP_060858272.1, WP_060858815.1, WP_060819611.1, WP_060857077.1, WP_060856933.1, WP_060857309.1